Organism: Marchantia polymorpha
Source: MapMan bin assignment (PLAZA 5.0)

Genes assigned to this bin (1):
- Mapoly0012s0127

MapMan bin: Lipid metabolism > lipid A biosynthesis > UDP-3-O-acyl N-acetylglucosamine deacetylase (LpxC)
Identifier: 5.6.2
Parent bin: Lipid metabolism > lipid A biosynthesis
